A KEGG organism pathway
Organism: Aminithiophilus ramosus (Prokaryotes > Bacteria > Synergistota > Aminithiophilus)
Projected from a reference pathway through KEGG orthologs, so not all of it need apply to this organism.

Reaction sequence 1 (genes listed for only part of it):
(1) Malonyl-[acyl-carrier protein] => Malonyl-[acp] methyl ester. Reaction R09543. No gene is listed for this step.
(2) Malonyl-[acp] methyl ester => 3-Ketoglutaryl-[acp] methyl ester. Malonyl-[acp] methyl ester + Malonyl-[acyl-carrier protein] <=> 3-Ketoglutaryl-[acp] methyl ester + CO2 + Acyl-carrier protein (R10115, EC 2.3.1.179). Catalysed by 3-oxoacyl-[acyl-carrier-protein] synthase II: fabF (KAR29_03095).
(3) 3-Ketoglutaryl-[acp] methyl ester => 3-Hydroxyglutaryl-[acp] methyl ester. 3-Ketoglutaryl-[acp] methyl ester + NADPH + H+ <=> 3-Hydroxyglutaryl-[acp] methyl ester + NADP+ (R10116, EC 1.1.1.100). Catalysed by 3-oxoacyl-[acyl-carrier protein] reductase: fabG (KAR29_03105).
(4) 3-Hydroxyglutaryl-[acp] methyl ester => Enoylglutaryl-[acp] methyl ester. 3-Hydroxyglutaryl-[acp] methyl ester <=> Enoylglutaryl-[acp] methyl ester + H2O (R10117, EC 4.2.1.59). Catalysed by 3-hydroxyacyl-[acyl-carrier-protein] dehydratase: fabZ (KAR29_09680).
(5) Enoylglutaryl-[acp] methyl ester => Glutaryl-[acp] methyl ester. Reaction R10118. No gene is listed for this step.
(6) Glutaryl-[acp] methyl ester => 3-Ketopimeloyl-[acp] methyl ester. Glutaryl-[acp] methyl ester + Malonyl-[acyl-carrier protein] <=> 3-Ketopimeloyl-[acp] methyl ester + CO2 + Acyl-carrier protein (R10119, EC 2.3.1.179). Catalysed by 3-oxoacyl-[acyl-carrier-protein] synthase II: fabF.
(7) 3-Ketopimeloyl-[acp] methyl ester => 3-Hydroxypimeloyl-[acp] methyl ester. 3-Ketopimeloyl-[acp] methyl ester + NADPH + H+ <=> 3-Hydroxypimeloyl-[acp] methyl ester + NADP+ (R10120, EC 1.1.1.100). Catalysed by 3-oxoacyl-[acyl-carrier protein] reductase: fabG.
(8) 3-Hydroxypimeloyl-[acp] methyl ester => Enoylpimeloyl-[acp] methyl ester. 3-Hydroxypimeloyl-[acp] methyl ester <=> Enoylpimeloyl-[acp] methyl ester + H2O (R10121, EC 4.2.1.59). Catalysed by 3-hydroxyacyl-[acyl-carrier-protein] dehydratase: fabZ.
(9) Enoylpimeloyl-[acp] methyl ester => Pimeloyl-[acyl-carrier protein] methyl ester. Reaction R10122. No gene is listed for this step.
(10) Pimeloyl-[acyl-carrier protein] methyl ester => Pimeloyl-[acyl-carrier protein]. Reaction R09725. No gene is listed for this step.

Reaction sequence 2 (genes listed for only part of it):
(1) Pimeloyl-[acyl-carrier protein] => 8-Amino-7-oxononanoate. Reaction R10124. No gene is listed for this step.
(2) New starting compound: Pimeloyl-CoA => 8-Amino-7-oxononanoate. Reaction R03210. No gene is listed for this step.
(3) 8-Amino-7-oxononanoate => 7,8-Diaminononanoate. S-Adenosyl-L-methionine + 8-Amino-7-oxononanoate <=> S-Adenosyl-4-methylthio-2-oxobutanoate + 7,8-Diaminononanoate (R03231, EC 2.6.1.62). Catalysed by adenosylmethionine---8-amino-7-oxononanoate aminotransferase: bioA (KAR29_12960).
(4) 7,8-Diaminononanoate => Dethiobiotin. ATP + 7,8-Diaminononanoate + CO2 <=> ADP + Orthophosphate + Dethiobiotin (R03182, EC 6.3.3.3). Catalysed by dethiobiotin synthetase: bioD (KAR29_12965).
(5) Dethiobiotin => Biotin. Dethiobiotin + Sulfur donor + 2 S-Adenosyl-L-methionine + 2 e- + 2 H+ <=> Biotin + 2 L-Methionine + 2 5'-Deoxyadenosine (R01078, EC 2.8.1.6). Catalysed by biotin synthase: bioB (KAR29_12970), hydE (KAR29_00195).

Further reactions:
8-Amino-7-(carboxyamino)nonanoate => Dethiobiotin. 8-Amino-7-(carboxyamino)nonanoate + ATP <=> Dethiobiotin + ADP + Orthophosphate (R12934, EC 6.3.3.3). Catalysed by dethiobiotin synthetase: bioD.
Biotin => Biotinyl-5'-AMP. ATP + Biotin <=> Diphosphate + Biotinyl-5'-AMP (R01074, EC 6.3.4.15). Catalysed by BirA family transcriptional regulator, biotin operon repressor / biotin---[acetyl-CoA-carboxylase] ligase: KAR29_03035.
Biotinyl-5'-AMP => Holo-[carboxylase]. Biotinyl-5'-AMP + Apo-[carboxylase] <=> AMP + Holo-[carboxylase] (R05145, EC 6.3.4.15). Catalysed by BirA family transcriptional regulator, biotin operon repressor / biotin---[acetyl-CoA-carboxylase] ligase: KAR29_03035.

Name of this pathway: Biotin metabolism - Aminithiophilus ramosus
KEGG pathway aram00780
Class: Metabolism > Metabolism of cofactors and vitamins

Biotin (vitamin H or vitamin B7) is the essential cofactor of biotin-dependent carboxylases, such as pyruvate carboxylase and acetyl-CoA carboxylase. Mammals cannot synthesize biotin, while in bacteria, fungi, and plants it is synthesized from pimelate thioester through different pathways. In E. coli and many organisms, pimelate thioester is derived from malonyl-ACP. The pathway starts with the methylation to malonyl-ACP methyl ester, followed by the fatty acid chain elongation cycle to form pimeloyl-ACP methyl ester, which is then demethylated to form pimeloyl-ACP. Pimeloyl-ACP is converted to biotin through the final four steps in the biotin bicyclic ring assembly, which are conserved among biotin-producing organisms. In B. subtilis, biotin is derived from pimeloyl-ACP formed by oxidative cleavage of long-chain acyl-ACPs. Some bacteria synthesize biotin from pimeloyl-CoA derived from pimelate. Biotin is covalently attached to biotin-dependent carboxylase by biotin protein ligase, also known as holocarboxylase synthase in mammals, to form an active holocarboxylase. After degradation of the biotinylated carboxylase into biocytin, it is further degraded by biotinidase to release free biotin, which is recycled in holocarboxylase synthesis. Biotin is catabolized by beta-oxidation of the valeric acid side chain or oxidation of sulfur in the heterocyclic ring.
